CFD
Organism: Homo sapiens
Evidence: text mining, prediction, high-throughput screens or automatic expansion of pathway diagrams; not curated as such by hand
Identifier: P00746
Protein name: Complement factor D

Text-mined or predicted regulation:
- HES1 (Transcription factor HES-1) induces transcription of CFD [ExTRI; PMID 12949072]
- PPARG (Peroxisome proliferator-activated receptor gamma) represses transcription of CFD [GEREDB; PMID 8923470]
- TFAP2A (Transcription factor AP-2-alpha) induces transcription of CFD [ExTRI; PMID 9284822]
- Transcription factors without a cited paper, each regulates transcription of CFD: CEBPA [ARACNe-GTEx, PAZAR, DoRothEA confidence D]; CTCF, EGR1, ESR1, STAT1, VDR, ZNF263 [PAZAR, DoRothEA confidence D]; MBD1, ZHX1 [ReMap, DoRothEA confidence D]